# Bacillus infantis NRRL B-14911

Carbohydrate-active enzymes of this genome, by CAZy family (locus or protein name [GenBank protein]).
Taxonomy ID: 1367477
Lineage: cellular organisms; Bacteria; Bacillati; Bacillota; Bacilli; Caryophanales; Bacillaceae; Bacillus; Bacillus infantis
Glycoside Hydrolases (GH) in 43 proteins; GlycosylTransferases (GT) in 43 proteins; Polysaccharide Lyases (PL) in 2 proteins; Carbohydrate Esterases (CE) in 12 proteins; Carbohydrate-Binding Modules (CBM) in 25 proteins

GH1 (4): N288_05165 [AGX02988.1]; N288_14185 [AGX04737.1]; N288_22775 [AGX06394.1]; N288_22835 [AGX06406.1]
GH2 (1): N288_02195 [AGX02406.1]
GH3 (2): N288_05115 [AGX02978.1]; N288_22270 [AGX06294.1]
GH4 (2): N288_10570 [AGX04028.1]; N288_24430 [AGX06721.1]
GH13 (6): N288_22375 [AGX06315.1]; N288_22365 [AGX06313.1]; N288_07380 [AGX03407.1]; N288_08235 [AGX03572.1]; N288_08240 [AGX03573.1]; N288_24275 [AGX06690.1]
GH16 (1): N288_22500 [AGX06340.1]
GH18 (1): N288_11780 [AGX04264.1]
GH23 (1): N288_07705 [AGX03471.1]
GH28 (1): N288_10705 [AGX04054.1]
GH31 (3): N288_03215 [AGX02606.1]; N288_07385 [AGX03408.1]; N288_23045 [AGX06448.1]
GH36 (1): N288_02200 [AGX02407.1]
GH38 (1): N288_23010 [AGX06441.1]
GH43+CBM91 (1): N288_04870 [AGX02930.1]
GH51 (1): N288_15285 [AGX04957.1]
GH57+GT4 (1): N288_18170 [AGX05516.1]
GH66 (1): N288_03210 [AGX02605.1]
GH73 (1): N288_23425 [AGX06524.1]
GH88 (1): N288_22640 [AGX06367.1]
GH91 (1): N288_04325 [AGX02822.1]
GH94 (1): N288_05110 [AGX02977.1]
GH105 (2): N288_23065 [AGX06452.1]; N288_10700 [AGX04053.1]
GH170 (1): N288_15355 [AGX04971.1]
GH171 (1): N288_22265 [AGX06293.1]
GH176 (1): N288_01380 [AGX02262.1]
GT2 (12): N288_24350 [AGX06705.1]; N288_02890 [AGX02542.1]; N288_12815 [AGX02013.1]; N288_05545 [AGX02000.1]; N288_11440 [AGX04197.1]; N288_06060 [AGX03146.1]; N288_11345 [AGX04180.1]; N288_11405 [AGX04190.1]; N288_11415 [AGX04192.1]; N288_17600 [AGX05404.1]; N288_22495 [AGX06339.1]; N288_11410 [AGX04191.1]
GT4 (12): N288_16915 [AGX05270.1]; N288_23390 [AGX06517.1]; N288_25940 [AGX07012.1]; N288_10295 [AGX03974.1]; N288_11350 [AGX04181.1]; N288_11435 [AGX04196.1]; N288_11855 [AGX04279.1]; N288_13700 [AGX04642.1]; N288_23365 [AGX06512.1]; N288_23295 [AGX06498.1]; N288_23305 [AGX06500.1]; N288_23310 [AGX06501.1]
GT5 (1): N288_20440 [AGX05960.1]
GT26 (1): N288_23375 [AGX06514.1]
GT27 (1): N288_11455 [AGX04199.1]
GT28 (2): N288_09205 [AGX03762.1]; N288_12055 [AGX04318.1]
GT35 (1): N288_20435 [AGX05959.1]
GT51 (6): N288_12105 [AGX04327.1]; N288_20745 [AGX05995.1]; N288_24000 [AGX06635.1]; N288_06510 [AGX03235.1]; N288_16835 [AGX05254.1]; N288_19880 [AGX05851.1]
GT119 (4): N288_01260 [AGX02238.1]; N288_21285 [AGX06102.1]; N288_09195 [AGX03760.1]; N288_08935 [AGX03708.1]
GT121 (2): N288_23300 [AGX06499.1]; N288_23370 [AGX06513.1]
PL9 (1): N288_25690 [AGX06968.1]
PLnc (1): N288_22605 [AGX06360.1]
CE4 (5): N288_09985 [AGX03916.1]; N288_00955 [AGX02190.1]; N288_03910 [AGX02742.1]; N288_05975 [AGX03129.1]; N288_11885 (fragment) [AGX04285.1]
CE7 (1): N288_23000 [AGX06439.1]
CE8 (2): N288_10755 [AGX04064.1]; N288_10750 [AGX04063.1]
CE9 (2): N288_21745 [AGX06193.1]; N288_22885 [AGX06416.1]
CE12 (1): N288_10690 [AGX04051.1]
CE14 (1): N288_16920 [AGX05271.1]
CBM34+GH13 (1): N288_07355 [AGX03402.1]
CBM41+GH13+CBM41+CBM41+CBM48+GH13 (1): N288_22515 [AGX06343.1]
CBM48+GH13 (1): N288_20455 [AGX05963.1]
CBM50 (11): N288_08215 [AGX03568.1]; N288_08620 [AGX03647.1]; N288_10290 [AGX02008.1]; N288_22535 [AGX06346.1]; N288_18940 [AGX05666.1]; N288_22345 [AGX06309.1]; N288_17215 [AGX05328.1]; N288_17280 [AGX05341.1]; N288_19175 [AGX05713.1]; N288_25850 [AGX07000.1]; N288_12330 [AGX04372.1]
CBM50+CBM50 (4): N288_12195 [AGX04345.1]; N288_14475 [AGX04795.1]; N288_23570 [AGX06552.1]; N288_18105 [AGX05503.1]
CBM50+CBM50+CBM50 (1): N288_10955 [AGX04103.1]
CBM50+CBM50+GH18 (2): N288_00125 [AGX02066.1]; N288_12140 [AGX04334.1]
CBM68+CBM48+GH13 (1): N288_20045 [AGX05883.1]